(R)-pantothenate biosynthesis in Hymenobacter wooponensis

Class: Cofactor biosynthesis. Proteins placed by automatic annotation (unreviewed entries).

Sub-pathway: (R)-pantoate from 3-methyl-2-oxobutanoate
Step 1 of 2: 3-methyl-2-oxobutanoate hydroxymethyltransferase (EC 2.1.2.11). Genes: panB (EU557_18755, A0A4Z0MGT9)
  (6R)-5,10-methylene-5,6,7,8-tetrahydrofolate + 3-methyl-2-oxobutanoate + H2O = 2-dehydropantoate + (6S)-5,6,7,8-tetrahydrofolate [RHEA:11824]

Sub-pathway: beta-alanine from L-aspartate
Step 1 of 1: aspartate 1-decarboxylase (EC 4.1.1.11). Genes: panD (EU557_22335, A0A4Z0MES4)
  L-aspartate + H(+) = beta-alanine + CO2 [RHEA:19497]

Sub-pathway: (R)-pantothenate from (R)-pantoate and beta-alanine
Step 1 of 1: pantoate--beta-alanine ligase (AMP-forming) (EC 6.3.2.1). Genes: panC (EU557_22330, A0A4Z0MFM6)
  (R)-pantoate + beta-alanine + ATP = (R)-pantothenate + AMP + diphosphate + H(+) [RHEA:10912]
